Guanine degradation in Buteo japonicus

Class: Purine metabolism. Proteins placed by automatic annotation (unreviewed entries).

Sub-pathway: xanthine from guanine
Step 1 of 1: guanine deaminase (EC 3.5.4.3). Genes: ENSBJAG00000006585.1 (A0A8C0B2K0)
  guanine + H2O + H(+) = xanthine + NH4(+) [RHEA:14665]

Not placed at a step:
Other members. Genes: ENSBJAG00000006585.1 (A0A8C0B2M2)
